Organism: Leptospira fainei serovar Hurstbridge str. BUT 6. Proteins placed by automatic annotation (unreviewed entries).

Sub-pathway: glycine from L-serine
Step 1 of 1: glycine hydroxymethyltransferase (EC 2.1.2.1). Genes: glyA (LEP1GSC058_2378, S3UUL0)
  (6R)-5,10-methylene-5,6,7,8-tetrahydrofolate + glycine + H2O = (6S)-5,6,7,8-tetrahydrofolate + L-serine [RHEA:15481]

Pathway: glycine biosynthesis (amino-acid biosynthesis) in Leptospira fainei serovar Hurstbridge str. BUT 6.
